UMP biosynthesis via de novo pathway in Palaeococcus pacificus DY20341

Class: Pyrimidine metabolism. Proteins placed by automatic annotation (unreviewed entries).

Sub-pathway: (S)-dihydroorotate from bicarbonate
Step 2 of 3: aspartate carbamoyltransferase (EC 2.1.3.2). Genes: pyrB (PAP_09660, A0A075LW95)
  carbamoyl phosphate + L-aspartate = N-carbamoyl-L-aspartate + phosphate + H(+) [RHEA:20013]
Step 3 of 3: dihydroorotase (EC 3.5.2.3). Genes: pyrC (PAP_10215, A0A075LVP9)
  (S)-dihydroorotate + H2O = N-carbamoyl-L-aspartate + H(+) [RHEA:24296]

Sub-pathway: orotate from (S)-dihydroorotate (NAD(+) route)
Step 1 of 1: dihydroorotate dehydrogenase (NAD(+)) (EC 1.3.1.14). Genes: pyrD (PAP_04340, A0A075LTJ8)
  (S)-dihydroorotate + NAD(+) = orotate + NADH + H(+) [RHEA:13513]
  (S)-dihydroorotate + A = orotate + AH2 [RHEA:18073]

Sub-pathway: UMP from orotate
Step 1 of 2: orotate phosphoribosyltransferase (EC 2.4.2.10). Genes: pyrE (PAP_00090, A0A075LQR6)
  orotidine 5'-phosphate + diphosphate = orotate + 5-phospho-alpha-D-ribose 1-diphosphate [RHEA:10380]
Step 2 of 2: orotidine-5'-phosphate decarboxylase (EC 4.1.1.23). Genes: pyrF (PAP_05960, A0A075LUE5)
  orotidine 5'-phosphate + H(+) = UMP + CO2 [RHEA:11596]

Not placed at a step:
Other members. Genes: pyrK (PAP_10220, A0A075LUL3)
